Pathway: Monobactam biosynthesis - Streptomyces violascens
KEGG pathway svio00261
Organism: Streptomyces violascens (Prokaryotes > Bacteria > Actinomycetota > Streptomyces)
Derived from the reference map by orthology, which does not show that the pathway is active here.
Class: Metabolism > Biosynthesis of other secondary metabolites

Monobactams are beta-lactam antibiotics containing a monocyclic beta-lactam nucleus, which is structurally different from penicillin and cephalosporin core structures with another fused ring. This diagram shows biosynthesis of nocardicin A, a naturally occurring monobactam, via the pentapeptide formed by condensation of L-4-hydroxyphenylglycine (L-pHPG), L-arginine and L-serine. Other naturally occurring monobactams are also shown but the biosynthetic pathway is not yet fully characterized. Sulfazecin and other 3-aminomonobactamic acid derivatives are derived from serine or threonine, and tabtoxinine-beta-lactam is a phytotoxin. Aztreonam, a synthetic monobactam originally isolated as SQ 26,180 from Chromobacterium violaceum, is the first clinically used monobactam.

Reactions:
* L-4-Hydroxyphenylglycine + L-Arginine + L-Serine => Nocardicin G. 5 ATP + 3 L-4-Hydroxyphenylglycine + L-Arginine + L-Serine + H2O <=> 5 AMP + 5 Diphosphate + Nocardicin G + L-4-Hydroxyphenylglycyl-L-arginine (R10880). Catalysed by MbtH protein: HWN34_05590, HWN34_12465, HWN34_16100, HWN34_17605.
* L-Aspartate => 4-Phospho-L-aspartate. ATP + L-Aspartate <=> ADP + 4-Phospho-L-aspartate (R00480, EC 2.7.2.4). Catalysed by aspartate kinase: HWN34_14215.
* Sulfate => Adenylyl sulfate. ATP + Sulfate <=> Diphosphate + Adenylyl sulfate (R00529, EC 2.7.7.4). Catalysed by sulfate adenylyltransferase subunit 1: HWN34_04275; sulfate adenylyltransferase subunit 2: cysD (HWN34_04270).
* Pyruvate + L-Aspartate 4-semialdehyde => (2S,4S)-4-Hydroxy-2,3,4,5-tetrahydrodipicolinate. L-Aspartate 4-semialdehyde + Pyruvate <=> (2S,4S)-4-Hydroxy-2,3,4,5-tetrahydrodipicolinate + H2O (R10147, EC 4.3.3.7). Catalysed by 4-hydroxy-tetrahydrodipicolinate synthase: dapA (HWN34_06295), HWN34_28965.
* (2S,4S)-4-Hydroxy-2,3,4,5-tetrahydrodipicolinate => 2,3,4,5-Tetrahydrodipicolinate. 2,3,4,5-Tetrahydrodipicolinate + NAD+ + H2O <=> (2S,4S)-4-Hydroxy-2,3,4,5-tetrahydrodipicolinate + NADH + H+ (R04198, EC 1.17.1.8). Catalysed by 4-hydroxy-tetrahydrodipicolinate reductase: HWN34_06320.
* (2S,4S)-4-Hydroxy-2,3,4,5-tetrahydrodipicolinate => 2,3,4,5-Tetrahydrodipicolinate. 2,3,4,5-Tetrahydrodipicolinate + NADP+ + H2O <=> (2S,4S)-4-Hydroxy-2,3,4,5-tetrahydrodipicolinate + NADPH + H+ (R04199, EC 1.17.1.8). Catalysed by 4-hydroxy-tetrahydrodipicolinate reductase: HWN34_06320.

Other genes on the map:
* HWN34_14210: aspartate-semialdehyde dehydrogenase [K00133; EC 1.2.1.11]
* HWN34_21720: aspartate-semialdehyde dehydrogenase [K00133; EC 1.2.1.11]

Compounds on the reference map, across all species:
S-Adenosyl-L-methionine; Pyruvate; L-Aspartate; Sulfate; L-Arginine; L-Serine; L-Tyrosine; L-Threonine; Adenylyl sulfate; L-Aspartate 4-semialdehyde; Isonocardicin A; 3-(4-Hydroxyphenyl)pyruvate; Nocardicin E; Nocardicin A; 4-Phospho-L-aspartate; (S)-4-Hydroxymandelate; 4-Hydroxyphenylglyoxylate; 2,3,4,5-Tetrahydrodipicolinate; N-Acetyl-L-2-amino-6-oxopimelate; L-4-Hydroxyphenylglycine; SQ 26180; Nocardicin C; Isonocardicin C; Nocardicin G; (2S,4S)-4-Hydroxy-2,3,4,5-tetrahydrodipicolinate; C20911; C20912; C20913; C20914; C20915; C20916; Tabtoxin; Tabtoxinine-beta-lactam; Isotabtoxin; Tabtoxinine-delta-lactam; N1-Acetyl-tabtoxinine-beta-lactam; Sulfazecin; MM 42842; 3alpha-Hydroxy-3-aminoacylmonobactamic acid

Related pathways:
* Alanine, aspartate and glutamate metabolism; Glycine, serine and threonine metabolism; Lysine biosynthesis; Phenylalanine, tyrosine and tryptophan biosynthesis
